Organism: Marilutibacter aestuarii. Proteins placed by automatic annotation (unreviewed entries).

Sub-pathway: UDP from UMP (UMPK route)
Step 1 of 1: UMP kinase (EC 2.7.4.22). Genes: pyrH (FKV25_02245, A0A508AYY5)
  UMP + ATP = UDP + ADP [RHEA:24400]

Sub-pathway: CTP from UDP
Step 2 of 2: CTP synthase (glutamine hydrolyzing) (EC 6.3.4.2). Genes: pyrG (FKV25_08900, A0A508A5M4)
  UTP + L-glutamine + ATP + H2O = CTP + L-glutamate + ADP + phosphate + 2 H(+) [RHEA:26426]
  UTP + NH4(+) + ATP = CTP + ADP + phosphate + 2 H(+) [RHEA:16597]
  L-glutamine + H2O = L-glutamate + NH4(+) [RHEA:15889]

Pathway: CTP biosynthesis via de novo pathway (pyrimidine metabolism) in Marilutibacter aestuarii.
